MapMan bin: RNA biosynthesis > transcriptional regulation > transcription factor (ELF3)
Species: Tripterygium wilfordii
Database: MapMan bin assignment (PLAZA 5.0)
Identifier: 15.5.27
Parent bin: RNA biosynthesis > transcriptional regulation

Genes assigned to this bin (3):
- TWI32G0713
- TWI63G1309
- TWI34G0767
